Organism: Phyllobacterium myrsinacearum. Proteins placed by automatic annotation (unreviewed entries).

Member: lipid IVA 3-deoxy-D-manno-octulosonic acid transferase (EC 2.4.99.12). Genes: C5750_20460 (A0A2S9JBZ8), FHW16_000710 (A0A839EF65)
  lipid IVA (E. coli) + CMP-3-deoxy-beta-D-manno-octulosonate = alpha-Kdo-(2->6)-lipid IVA (E. coli) + CMP + H(+) [RHEA:28066]

Pathway: LPS core biosynthesis (bacterial outer membrane biogenesis) in Phyllobacterium myrsinacearum.
